Lipoprotein biosynthesis (diacylglyceryl transfer) in Aquisphaera giovannonii

Class: Protein modification. Proteins placed by automatic annotation (unreviewed entries).

Member: phosphatidylglycerol--prolipoprotein diacylglyceryl transferase (EC 2.5.1.145). Genes: lgt_1 (OJF2_50220, A0A5B9W7A9), lgt_2 (OJF2_65860, A0A5B9WDL7)
  L-cysteinyl-[prolipoprotein] + a 1,2-diacyl-sn-glycero-3-phospho-(1'-sn-glycerol) = an S-1,2-diacyl-sn-glyceryl-L-cysteinyl-[prolipoprotein] + sn-glycerol 1-phosphate + H(+) [RHEA:56712]
